Organism: Utricularia gibba
Source: MapMan bin assignment (PLAZA 5.0)

Genes assigned to this bin (1):
- unitig_736.g22485

MapMan bin: Amino acid metabolism > biosynthesis > pyruvate family > pyruvate-derived amino acids > leucine > isopropylmalate isomerase heterodimer > large subunit
Identifier: 4.1.3.2.5.2.1
Parent bin: Amino acid metabolism > biosynthesis > pyruvate family > pyruvate-derived amino acids > leucine > isopropylmalate isomerase heterodimer
